Organism: Ostreococcus lucimarinus
Source: MapMan bin assignment (Mercator4 X4, Ensembl Plants 39)

Genes assigned to this bin (2):
- OSTLU_26544 (hypothetical protein)
- OSTLU_34625 (predicted protein)

MapMan bin: Protein degradation > peptide tagging > Ubiquitin (UBQ)-anchor addition (ubiquitylation) > UBQ-ligase E3 activities > RING-domain E3 ligase activities > RING-HCa-type E3 ligase
Identifier: 19.4.1.5.3.2
Parent bin: Protein degradation > peptide tagging > Ubiquitin (UBQ)-anchor addition (ubiquitylation) > UBQ-ligase E3 activities > RING-domain E3 ligase activities
